# Vesicle trafficking > post-Golgi trafficking > clathrin coated vesicle (CCV) machinery > AP-1 trans-Golgi network cargo adaptor complex > large subunit beta (AP1/2B)

Organism: Vaccinium macrocarpon
Source: MapMan bin assignment (PLAZA 5.0)

Genes assigned to this bin (2):
- vmacro13195
- vmacro13146

Identifier: 22.3.1.2.2
Parent bin: Vesicle trafficking > post-Golgi trafficking > clathrin coated vesicle (CCV) machinery > AP-1 trans-Golgi network cargo adaptor complex
